# Lysine Biosynthesis (SMP0381080)

Organism: Megasphaera elsdenii DSM 20460
Category: Metabolite Pathway / Metabolic
Propagated by homology from SMP0000794

## Description
Lysine is biosynthesized from L-aspartic acid. L-Aspartic acid can be incorporated into the cell through various methods: C4 dicarboxylate/orotate:H+ symporter, glutamate/aspartate:H+ symporter GltP, dicarboxylate transporter, C4 dicarboxylate/C4 monocarboxylate transporter DauA, and glutamate/aspartate ABC transporter. L-Aspartic acid is phosphorylated by an ATP-driven aspartate kinase resulting in ADP and L-aspartyl-4-phosphate. L-Aspartyl-4-phosphate is then dehydrogenated through an NADPH-driven aspartate semialdehyde dehydrogenase resulting in a release of phosphate, NADP, and L-aspartic 4-semialdehyde (involved in methionine biosynthesis). L-Aspartic 4-semialdehyde interacts with a pyruvic acid through a 4-hydroxy-tetrahydrodipicolinate synthase resulting in a release of hydrogen ion, water, and (2S,4S)-4-hydroxy-2,3,4,5-tetrahydrodipicolinate. The latter compound is then reduced by an NADPH-driven 4-hydroxy-tetrahydrodipicolinate reductase resulting in a release of water, NADP, and (S)-2,3,4,5-tetrahydrodipicolinate, This compound interacts with succinyl-CoA and water through a tetrahydrodipicolinate succinylase resulting in a release of coenzyme A and N-succinyl-2-amino-6-ketopimelate. This compound interacts with L-glutamic acid through an N-succinyldiaminopimelate aminotransferase resulting in oxoglutaric acid and N-succinyl-L,L-2,6-diaminopimelate. The latter compound is then desuccinylated by reacting with water through an N-succinyl-L-diaminopimelate desuccinylase resulting in a succinic acid and L,L-diaminopimelate. This compound is then isomerized through a diaminopimelate epimerase resulting in a meso-diaminopimelate (involved in peptidoglycan biosynthesis I). This compound is then decarboxylated by a diaminopimelate decarboxylase resulting in a release of carbon dioxide and L-lysine. L-Lysine is then incorporated into the lysine degradation pathway. Lysine also regulates its own biosynthesis by repressing dihydrodipicolinate synthase and also by repressing lysine-sensitive aspartokinase 3. Diaminopielate is a precursor for lysine as well as other cell wall components. Synthesis of lysine starts by converting L-aspartic acid (L-aspartate) to L-Aspartyl-4-phosphate by aspartate kinase. L-Aspartyl-4-phosphate transforms to form L-aspartic 4-semialdehyde (L-aspartate semialdehyde) by aspartate semialdehyde dehydrogenase with NADPH. L-aspartic 4-semialdehyde can start the metabolic pathway of synthesis of methionine as well as synthesis of threonine. Aspartate kinase can be regulated by its end product: L-Lysine.

## Proteins
4-hydroxy-tetrahydrodipicolinate synthase; Aspartokinase; Membrane protein; Reductase; Diaminopimelate decarboxylase; Aspartate-semialdehyde dehydrogenase; 4-hydroxy-tetrahydrodipicolinate reductase; Serine acetyltransferase; Diaminopimelate epimerase; ABC transporter; Amino acid ABC transporter; Serine/threonine transporter sstT

## Genes in the diagram
dapA, MELS_2095, MELS_0598, MELS_1777, MELS_0153, MELS_0456, MELS_1258, asd, dapB, MELS_0644, MELS_1205, MELS_0601, dapF, MELS_1873, MELS_1874, MELS_0422, MELS_0204, sstT

## Compounds and other labels in the diagram
(2S,4S)-4-hydroxy-2,3,4,5-tetrahydrodipicolinate; (S)-2,3,4,5-tetrahydrodipicolinate; ABC Transporter; Adenosine diphosphate; Adenosine triphosphate; Carbon dioxide; Coenzyme A; Hydrogen Ion; L,L-diaminopimelate; L-aspartic 4-semialdehyde; L-Aspartic acid; L-Aspartyl-4-phosphate; L-Glutamic acid; L-Lysine; meso-diaminopimelate; N-Succinyl-2-amino-6-ketopimelate; N-Succinyl-L,L-2,6-diaminopimelate; NADP; NADPH; Oxoglutaric acid; Phosphate; Protein; Pyruvic acid; Succinic acid; Succinyl-CoA; Water

## Reactions among these elements
1. L-aspartic 4-semialdehyde + Pyruvic acid => Hydrogen Ion + Water + (2S,4S)-4-hydroxy-2,3,4,5-tetrahydrodipicolinate; enzyme: 4-hydroxy-tetrahydrodipicolinate synthase
2. (2S,4S)-4-hydroxy-2,3,4,5-tetrahydrodipicolinate + Hydrogen Ion + NADPH => Water + NADP + (S)-2,3,4,5-tetrahydrodipicolinate; enzyme:  4-hydroxy-tetrahydrodipicolinate reductase, 4-hydroxy-tetrahydrodipicolinate reductase
3. L,L-diaminopimelate => meso-diaminopimelate; enzyme: diaminopimelate epimerase
4. meso-diaminopimelate + Hydrogen Ion => L-Lysine + Carbon dioxide; enzyme: diaminopimelate decarboxylase, Diaminopimelate decarboxylase